nucleobase ascorbate transport I

Organism: Zea mays CML103
Source: MaizeGDB_E2P2_CML103 E2P2 pathway table (computationally predicted pathway/genome database)

Reactions in order:
1. urate + H+ => urate + H+ (TRANS-RXN-207; transport across a membrane, sides not stored in this copy)
   no enzyme is linked to this step in the database
2. urate + NADH + H+ <=> xanthine + NAD+ + H2O (EC 1.17.1.4; RXN0-901)
   enzyme: xanthine dehydrogenase, encoded by Zm00021ab020820, Zm00021ab045360
3. xanthine + H+ => xanthine + H+ (TRANS-RXN-206; transport across a membrane, sides not stored in this copy)
   no enzyme is linked to this step in the database

Genes (2): Zm00021ab020820, Zm00021ab045360

Identifier: PWY-6237
Pathway class: Transport
References: PMID 11283348, 8721750

Summary (from the reference record of this pathway):
Nucleobase derivatives play important roles in cell energization, senescence, and defense reactions. Nucelobase metabolism is compartmentalized extensively and that suggests that several nucleobase transporters with distinct specificities function in different membranes. The Atpup1 gene was identified from Arabidopsis thaliana. Atpup1 was shown to be a a purine transporter by complementation tests in yeast mutants. Nucleobase transporters have been reported in microbes and fungi and belong to NAT family (nucleobase ascorbate transporters. In Zea mays 13 genes have been identified. Leaf permease 1 is a NAT gene known to play a physiological role in chloroplast development and membrane integrity of Zea mays [PMID 8721750]. It transports uric acid–xanthine with high efficiency [PMID 11283348].
